Galactose metabolism in Mediterraneibacter gnavus CC55_001C

Class: Carbohydrate metabolism. Proteins placed by automatic annotation (unreviewed entries).

Member: galactokinase (EC 2.7.1.6). Genes: galK (HMPREF1201_00631, A0A829NRN4)
  alpha-D-galactose + ATP = alpha-D-galactose 1-phosphate + ADP + H(+) [RHEA:13553]
Member: UDP-glucose--hexose-1-phosphate uridylyltransferase (EC 2.7.7.12). Genes: galT (HMPREF1201_00632, A0A829NYK1)
  alpha-D-galactose 1-phosphate + UDP-alpha-D-glucose = alpha-D-glucose 1-phosphate + UDP-alpha-D-galactose [RHEA:13989]
Member: UDP-glucose 4-epimerase (EC 5.1.3.2). Genes: HMPREF1201_02506 (A0A829NLW3)
  UDP-alpha-D-glucose = UDP-alpha-D-galactose [RHEA:22168]
